L-proline degradation into L-glutamate in Oceanospirillum multiglobuliferum

Class: Amino-acid degradation. Proteins placed by automatic annotation (unreviewed entries).

Sub-pathway: L-glutamate from L-proline
Step 2 of 2: L-glutamate gamma-semialdehyde dehydrogenase (EC 1.2.1.88); proline dehydrogenase (EC 1.5.5.2). Genes: BTE48_03015 (A0A1V4T7L4)
  L-glutamate 5-semialdehyde + NAD(+) + H2O = L-glutamate + NADH + 2 H(+) [RHEA:30235]
  L-proline + a quinone = (S)-1-pyrroline-5-carboxylate + a quinol + H(+) [RHEA:23784]
